Glycosylphosphatidylinositol-anchor biosynthesis in Anolis carolinensis

Class: Glycolipid biosynthesis. Proteins placed by automatic annotation (unreviewed entries).

Member: phosphatidylinositol N-acetylglucosaminyltransferase (EC 2.4.1.198). Genes: piga (G1KH63)
  a 1,2-diacyl-sn-glycero-3-phospho-(1D-myo-inositol) + UDP-N-acetyl-alpha-D-glucosamine = a 6-(N-acetyl-alpha-D-glucosaminyl)-1-(1,2-diacyl-sn-glycero-3-phospho)-1D-myo-inositol + UDP + H(+) [RHEA:14789]
Other members. Genes: pigm (G1KBW8), pigp (G1KI81), pigu (G1KIW0), pigg (H9G5I3), pigh (H9GAH6), pign (H9GHV0), ENSACAG00000011686.3 (H9GHZ9), pigc (H9GJU4), pigv (H9GNF2), pigs (H9GSX2), pigx (R4GBU2), pigf (R4GDJ8)
